TRNA-queuosine biosynthesis in Mucilaginibacter conchicola

Class: tRNA modification. Proteins placed by automatic annotation (unreviewed entries).

Member: tRNA-guanosine(34) preQ1 transglycosylase (EC 2.4.2.29). Genes: tgt (D0C36_05800, A0A372NZE7)
  7-aminomethyl-7-carbaguanine + guanosine(34) in tRNA = 7-aminomethyl-7-carbaguanosine(34) in tRNA + guanine [RHEA:24104]
Member: S-adenosylmethionine:tRNA ribosyltransferase-isomerase (EC 2.4.99.17). Genes: queA (D0C36_05575, A0A372NZS4)
  7-aminomethyl-7-carbaguanosine(34) in tRNA + S-adenosyl-L-methionine = epoxyqueuosine(34) in tRNA + adenine + L-methionine + 2 H(+) [RHEA:32155]
Member: epoxyqueuosine reductase (EC 1.17.99.6). Genes: queG (D0C36_18315, A0A372NRB5)
  epoxyqueuosine(34) in tRNA + AH2 = queuosine(34) in tRNA + A + H2O [RHEA:32159]
